Organism: Halobacterium salinarum NRC-1 ATCC 700922, genome GCF_000006805.1 (Euryarchaeota); 3 of 8 orthologous groups of one pathway present.

- UbiE, Ubiquinone/menaquinone biosynthesis C-methylase UbiE/MenG (COG2226): VNG_RS00760 (WP_012289114.1, 270 aa), VNG_RS01170 (WP_012289133.1, 234 aa), VNG_RS01965 (WP_010902331.1, 262 aa), VNG_RS03215 (WP_010902573.1, 217 aa), VNG_RS03310 (WP_010902591.1, 269 aa), VNG_RS05005 (WP_010902927.1, 200 aa), VNG_RS08330 (WP_012289442.1, 209 aa), VNG_RS09390 (WP_012289497.1, 225 aa), VNG_RS12835 (WP_012289730.1, 281 aa)
- CypX, Cytochrome P450 (COG2124; EC 1.14.14.46): VNG_RS01640 (WP_012289154.1, 447 aa)
  a C2-C8-saturated long-chain fatty acyl-[ACP] + 2 reduced [flavodoxin] + 3 O2 = 6-carboxyhexanoyl-[ACP] + a fatty aldehyde + 2 oxidized [flavodoxin] + 3 H2O + 3 H(+)
- BirA2, Biotin-protein ligase (COG0340; EC 6.3.4.15): VNG_RS02615 (WP_010902454.1, 282 aa), VNG_RS05965 (WP_012289348.1, 315 aa)
  biotin + L-lysyl-[protein] + ATP = N(6)-biotinyl-L-lysyl-[protein] + AMP + diphosphate + H(+)
Not found in this genome: BioW (COG1424), BioF (COG0156), BioA (COG0161), BioD (COG0132), BioB (COG0502)

Pathway or system: Biotin biosynthesis.
